Thiamine biosynthesis in Candidatus Syntrophocurvum alkaliphilum

Genome GCF_009734445.1 (Clostridia); 8 of 11 orthologous groups present.

- ThiC, 4-amino-2-methyl-5-hydroxymethylpyrimidine (HMP) synthase ThiC (COG0422; EC 4.1.99.17): SYNTR_RS10345 (WP_156204435.1, 435 aa)
  5-amino-1-(5-phospho-beta-D-ribosyl)imidazole + S-adenosyl-L-methionine = 4-amino-2-methyl-5-(phosphooxymethyl)pyrimidine + CO + 5'-deoxyadenosine + formate + L-methionine + 3 H(+)
- ThiD, Hydroxymethylpyrimidine/phosphomethylpyrimidine kinase (COG0351; EC 2.7.1.49;EC 2.7.4.7): SYNTR_RS00425 (WP_320411447.1, 309 aa)
  4-amino-5-hydroxymethyl-2-methylpyrimidine + ATP = 4-amino-2-methyl-5-(phosphooxymethyl)pyrimidine + ADP + H(+); 4-amino-2-methyl-5-(phosphooxymethyl)pyrimidine + ATP = 4-amino-2-methyl-5-(diphosphooxymethyl)pyrimidine + ADP
- ThiS, Sulfur carrier protein ThiS (COG2104): SYNTR_RS10325 (WP_156204765.1, 64 aa)
- ThiE, Thiamine monophosphate synthase (COG0352; EC 2.5.1.3): SYNTR_RS00435 (WP_156202652.1, 208 aa), SYNTR_RS10350 (WP_243140188.1, 196 aa)
  (1) 2-[(2R,5Z)-2-carboxy-4-methylthiazol-5(2H)-ylidene]ethyl phosphate + 4-amino-2-methyl-5-(diphosphooxymethyl)pyrimidine + 2 H(+) = thiamine phosphate + CO2 + diphosphate. (2) 2-(2-carboxy-4-methylthiazol-5-yl)ethyl phosphate + 4-amino-2-methyl-5-(diphosphooxymethyl)pyrimidine + 2 H(+) = thiamine phosphate + CO2 + diphosphate. (3) 4-methyl-5-(2-phosphooxyethyl)-thiazole + 4-amino-2-methyl-5-(diphosphooxymethyl)pyrimidine + H(+) = thiamine phosphate + diphosphate
- ThiG, Thiazole synthase ThiGH, ThiG subunit (COG2022; EC 2.8.1.10): SYNTR_RS10335 (WP_156204433.1, 258 aa)
  [ThiS sulfur-carrier protein]-C-terminal-Gly-aminoethanethioate + 2-iminoacetate + 1-deoxy-D-xylulose 5-phosphate = [ThiS sulfur-carrier protein]-C-terminal Gly-Gly + 2-[(2R,5Z)-2-carboxy-4-methylthiazol-5(2H)-ylidene]ethyl phosphate + 2 H2O + H(+)
- ThiH, 2-iminoacetate synthase ThiH (COG1060; EC 4.1.99.19): SYNTR_RS03510 (WP_320411454.1, 361 aa), SYNTR_RS03520 (WP_156204682.1, 354 aa), SYNTR_RS03780 (WP_156203273.1, 458 aa), SYNTR_RS10340 (WP_156204434.1, 368 aa)
  L-tyrosine + S-adenosyl-L-methionine + NADPH = 2-iminoacetate + 4-methylphenol + 5'-deoxyadenosine + L-methionine + NADP(+)
- ThiM, Hydroxyethylthiazole kinase (COG2145; EC 2.7.1.50): SYNTR_RS00430 (WP_156202651.1, 267 aa)
  5-(2-hydroxyethyl)-4-methylthiazole + ATP = 4-methyl-5-(2-phosphooxyethyl)-thiazole + ADP + H(+)
- ThiN, Thiamine pyrophosphokinase (COG1564; EC 2.7.6.2): SYNTR_RS11365 (WP_156204622.1, 212 aa)
  thiamine + ATP = thiamine diphosphate + AMP + H(+)
Not found in this genome: ThiI (COG0301), ThiL (COG0611), ThiR (COG1992)
